Organism: Zea mays
Source: PlantRegMap (part 3 of 3)
Method: promoter scan with the factor's binding motif, no further support

Genes with the motif in their promoter, continued:
GRMZM2G033228, GRMZM2G060485, GRMZM2G377555, GRMZM2G117854, GRMZM2G110119, GRMZM2G703274, GRMZM2G132373, GRMZM2G150680, GRMZM2G006714, GRMZM2G534485, MIR399b, GRMZM5G800014, GRMZM2G487359, GRMZM2G370155, GRMZM2G700008, GRMZM2G134214, GRMZM2G700852, GRMZM2G125196, GRMZM2G370852, GRMZM2G123063, GRMZM2G181073, AC234519.1_FG004, GRMZM2G181254, GRMZM2G175952, GRMZM2G027794,
GRMZM2G123394, GRMZM5G837123, GRMZM2G067080, GRMZM2G152555, GRMZM2G126386, GRMZM2G004784, GRMZM2G061303, AC211471.3_FG003, GRMZM2G701192, AC207080.3_FG005, GRMZM2G361621, GRMZM2G094666, GRMZM2G062230, GRMZM2G063723, GRMZM2G582965, sbp25, GRMZM2G177263, GRMZM5G852776, GRMZM2G066775, GRMZM5G842103, GRMZM2G076075, AC212835.3_FG008, GRMZM2G111760, GRMZM2G073197, GRMZM2G043350,
GRMZM2G179143, GRMZM2G135332, GRMZM2G341934, GRMZM2G303007, GRMZM2G152028, GRMZM2G063162, GRMZM2G106241, GRMZM2G100321, GRMZM2G068778, GRMZM2G405064, GRMZM2G432335, AC191692.3_FG001, GRMZM2G050089, GRMZM2G006006, GRMZM2G126853, GRMZM2G323413, GRMZM2G081577, AC214051.3_FG003, GRMZM2G430729, GRMZM2G418916, GRMZM2G165961, GRMZM2G056407, GRMZM2G163059, GRMZM5G851485, GRMZM2G131650,
GRMZM2G010056, GRMZM2G017159, GRMZM2G439589, GRMZM2G071112, GRMZM2G151268, GRMZM2G032475, AC211471.3_FG002, GRMZM2G010960, GRMZM2G114758, AC193499.3_FG004, GRMZM2G169702, GRMZM2G053713, GRMZM2G317728, AC186581.3_FG003, AC194828.3_FG012, GRMZM2G121612, AC194965.4_FG001, GRMZM2G036912, GRMZM2G149480, GRMZM2G146206, GRMZM2G085000, GRMZM2G028039, GRMZM2G006745, GRMZM2G145112, GRMZM2G472693,
AC196465.3_FG006, GRMZM2G017197, GRMZM2G080295, GRMZM2G028369, GRMZM2G000737, GRMZM2G061562, GRMZM2G037299, GRMZM2G033801, GRMZM2G131476, GRMZM2G030567, GRMZM2G310652, GRMZM2G316555, GRMZM2G345155, GRMZM2G098174, GRMZM2G087827, GRMZM2G082642, GRMZM2G057440, GRMZM2G701998, GRMZM2G146118, GRMZM2G013986, GRMZM5G803952, GRMZM2G118437, GRMZM2G049549, GRMZM2G073044, GRMZM2G105725,
AC188195.2_FG005, GRMZM2G034779, MIR166m, GRMZM2G175398, GRMZM2G308910, GRMZM2G010362, GRMZM2G114484, GRMZM2G096269, GRMZM2G416887, GRMZM5G817759, GRMZM2G126745, GRMZM2G126816, GRMZM2G083711, GRMZM2G001116, GRMZM2G082434, GRMZM2G056014, GRMZM2G037585, GRMZM5G828581, GRMZM2G346865, GRMZM2G053637, GRMZM2G125704, GRMZM2G145662, AC203966.5_FG006, GRMZM2G441080, AC186905.3_FG013,
GRMZM2G110584, GRMZM2G157598, GRMZM2G004959, GRMZM2G544441, GRMZM2G171847, GRMZM2G050861, GRMZM2G309220, GRMZM2G101916, AC233880.1_FG009, GRMZM2G176282, GRMZM2G416943, GRMZM2G009806, GRMZM2G006853, GRMZM2G324999, GRMZM2G379005, MIR171i, GRMZM2G381649, GRMZM2G133095, GRMZM2G358381, AC206169.3_FG002, GRMZM2G461907, GRMZM6G449101, GRMZM2G181104, GRMZM2G064311, GRMZM2G352129,
GRMZM2G106960, GRMZM2G097934, GRMZM2G310144, AC190885.4_FG006, GRMZM2G098187, GRMZM2G180879, GRMZM2G014780, GRMZM2G018410, GRMZM2G416471, GRMZM5G862107, MIR2118g, GRMZM2G084757, GRMZM5G877274, GRMZM2G035732, GRMZM2G086637, GRMZM2G009045, GRMZM2G075158, GRMZM2G098037, GRMZM2G378653, GRMZM2G061398, GRMZM2G047842, GRMZM2G150030, GRMZM2G092609, GRMZM2G043782, AC194163.3_FG003,
GRMZM2G139300, GRMZM2G007907, GRMZM2G116632, GRMZM2G439389, GRMZM2G026218, AC212353.4_FG004, GRMZM2G083150, GRMZM2G375064, GRMZM2G059106, GRMZM2G083475, GRMZM2G180699, GRMZM2G038532, GRMZM2G046480, GRMZM2G046669, GRMZM2G334639, GRMZM2G049109, MIR169c, GRMZM2G497710, GRMZM2G319130, GRMZM2G351469, GRMZM2G146486, GRMZM5G851403, GRMZM2G479163, GRMZM2G083783, GRMZM2G463738,
GRMZM2G121117, GRMZM2G122013, GRMZM2G050548, GRMZM2G050305, GRMZM2G177349, GRMZM2G131334, GRMZM2G026952, GRMZM5G875954, GRMZM2G171752, GRMZM2G402977, GRMZM2G142802, GRMZM5G825695, GRMZM5G867733, GRMZM2G442057, GRMZM2G179907, GRMZM2G448466, GRMZM2G119566, GRMZM2G161658, GRMZM2G126292, GRMZM2G075002, GRMZM2G469323, GRMZM2G019236, GRMZM2G170148, GRMZM2G418206, GRMZM2G009019,
AC203761.3_FG002, GRMZM2G356178, GRMZM2G353607, GRMZM2G464985, GRMZM2G105901, GRMZM2G002818, GRMZM2G112074, GRMZM2G701895, AC194592.2_FG001, GRMZM2G084440, GRMZM2G164202, GRMZM2G068265, GRMZM2G556845, GRMZM2G434519, GRMZM2G164640, GRMZM2G034534, GRMZM6G397851, GRMZM2G448054, GRMZM2G097059, GRMZM2G397148, GRMZM2G047448, GRMZM2G701288, GRMZM2G033348, GRMZM2G061485, GRMZM2G177445,
GRMZM2G019746, GRMZM2G108416, GRMZM2G056977, GRMZM2G178826, GRMZM2G179777, GRMZM2G400938, GRMZM2G145772, GRMZM2G392040, GRMZM2G105641, GRMZM5G806779, GRMZM2G343854, GRMZM2G058032, GRMZM2G016923, GRMZM2G031591, GRMZM2G128421, GRMZM5G888414, GRMZM2G170766, GRMZM2G144873, GRMZM2G475656, GRMZM2G167824, GRMZM2G068647, GRMZM2G139160, GRMZM2G110328, GRMZM2G024051, GRMZM2G326129,
GRMZM2G328785, GRMZM2G319875, GRMZM2G169569, GRMZM2G009021, GRMZM2G035805, GRMZM2G148864, GRMZM2G438704, GRMZM2G123277, GRMZM2G092533, GRMZM2G112428, GRMZM2G151763, GRMZM2G325589, AC206223.3_FG008, GRMZM2G178822, GRMZM2G156785, GRMZM2G105266, GRMZM2G054304, GRMZM2G061118, GRMZM2G322582, GRMZM2G147714, GRMZM2G023708, GRMZM2G364566, GRMZM2G130724, GRMZM5G882852, GRMZM2G027021,
GRMZM2G008898, AC225173.3_FG002, GRMZM2G152638, AC189879.3_FG003, GRMZM2G045319, AC190858.3_FG005, GRMZM2G181637, GRMZM2G477533, MIR160d, GRMZM2G027336, GRMZM2G008250, GRMZM5G868355, GRMZM2G159149, GRMZM2G045714, GRMZM2G100058, GRMZM5G866758, GRMZM2G052929, AC198353.5_FG001, GRMZM2G051101, GRMZM2G701973, GRMZM2G031660, AC205562.3_FG002, GRMZM2G055724, GRMZM5G805609, GRMZM2G140033,
GRMZM2G062156, GRMZM2G074109, GRMZM2G585674, GRMZM2G433616, GRMZM5G892495, GRMZM2G041472, GRMZM2G125487, GRMZM2G135038, GRMZM2G047677, GRMZM2G121942, GRMZM2G032537, GRMZM2G132450, GRMZM2G045243, GRMZM2G098182, GRMZM6G317966, GRMZM2G013519, GRMZM2G151418, GRMZM2G007120, GRMZM2G056488, GRMZM2G099319, GRMZM2G348993, AC204893.3_FG001, GRMZM2G097898, GRMZM5G810711, GRMZM2G117108,
GRMZM2G063511, GRMZM5G878913, GRMZM2G103617, AC225718.2_FG004, GRMZM2G385352, GRMZM2G344566, GRMZM2G145382, GRMZM2G180155, GRMZM2G149446, GRMZM2G450273, GRMZM2G088648, GRMZM2G127251, GRMZM2G443525, GRMZM2G327042, AC212449.4_FG004, GRMZM2G381470, GRMZM2G103825, GRMZM2G457881, GRMZM2G076225, GRMZM2G300944, GRMZM2G326111, GRMZM2G701349, GRMZM2G063216, GRMZM2G145799, GRMZM2G360541,
AC212565.3_FG002, GRMZM2G103841, GRMZM2G178261, GRMZM2G161512, GRMZM2G415791, GRMZM2G069047, GRMZM2G150295, GRMZM5G802784, GRMZM2G392700, GRMZM5G887303, GRMZM2G339206, GRMZM2G578221, GRMZM2G445311, GRMZM2G368134, GRMZM2G139324, GRMZM2G059663, GRMZM2G477847, GRMZM5G802395, GRMZM2G347635, GRMZM2G347766, GRMZM2G148538, GRMZM2G329901, GRMZM2G134889, GRMZM2G099191, GRMZM2G386095,
GRMZM5G889418, GRMZM2G179733, GRMZM2G474726, GRMZM2G174658, GRMZM2G127224, AC214147.3_FG002, GRMZM2G019945, GRMZM2G003734, GRMZM2G070520, AF546187.1_FG001, AC205122.4_FG007, GRMZM2G466938, GRMZM2G060167, GRMZM2G114052, GRMZM2G162623, GRMZM2G560358, GRMZM2G004480, GRMZM2G149946, GRMZM2G347489, GRMZM2G046618, GRMZM2G099619, GRMZM2G589579, GRMZM2G422836, GRMZM2G100889, GRMZM2G348863,
GRMZM2G176489, GRMZM2G005732, GRMZM5G865819, AC187222.4_FG001, GRMZM2G403763, GRMZM2G382774, GRMZM2G075056, GRMZM2G045883, MIR166h, GRMZM2G366130, aos4, AC194097.3_FG009, GRMZM2G100965, GRMZM2G030578, GRMZM2G005284, GRMZM2G704451, GRMZM5G854666, GRMZM5G827810, GRMZM2G029783, GRMZM2G128491, GRMZM5G854301, AC212732.4_FG005, GRMZM2G089448, GRMZM2G100955, GRMZM2G130784,
GRMZM2G300080, GRMZM2G060986, GRMZM2G120973, GRMZM2G151195, GRMZM2G321072, GRMZM2G161245, GRMZM2G160334, CNR7, GRMZM2G087254, GRMZM2G031394, GRMZM2G078275, GRMZM5G870077, GRMZM2G100475, GRMZM2G590333, GRMZM2G416652, GRMZM2G169562, GRMZM2G179133, GRMZM2G057519, GRMZM2G700954, GRMZM2G466560, GRMZM2G469142, GRMZM2G074094, GRMZM2G068330, GRMZM2G139760, GRMZM6G910222,
GRMZM2G093826, GRMZM2G068471, AC196066.3_FG003, GRMZM2G443560, GRMZM2G152591, GRMZM2G434252, GRMZM2G045070, AC203535.4_FG002, GRMZM2G102634, GRMZM2G025190, GRMZM2G061890, GRMZM2G040477, GRMZM2G015021, GRMZM2G113967, GRMZM2G040490, GRMZM5G822734, GRMZM2G429540, GRMZM2G045581, GRMZM2G301031, GRMZM2G347314, GRMZM2G011269, GRMZM2G144948, GRMZM2G022442, GRMZM2G171367, GRMZM2G324471,
GRMZM5G856795, GRMZM2G109785, GRMZM2G360021, GRMZM5G893782, GRMZM2G380656, GRMZM2G308369, GRMZM2G127720, GRMZM2G035243, GRMZM2G356459, GRMZM2G133895, GRMZM2G436007, GRMZM2G104012, GRMZM2G470974, GRMZM2G306412, GRMZM2G039112, GRMZM2G394747, GRMZM2G312081, GRMZM2G168365, GRMZM2G423456, GRMZM2G099317, GRMZM2G098153, GRMZM2G152808, GRMZM5G880632, GRMZM2G169418, GRMZM2G452026,
GRMZM2G018806, GRMZM2G168957, GRMZM2G094328, GRMZM2G173424, GRMZM2G060987, GRMZM2G128092, GRMZM2G078480, GRMZM2G047131, GRMZM2G048703, AC234148.1_FG001, GRMZM2G069357, GRMZM2G389299, AC185478.4_FG005, GRMZM2G058120, GRMZM2G063253, GRMZM2G111696, GRMZM2G404929, GRMZM2G074546, GRMZM2G050709, GRMZM2G074436, GRMZM5G836182, AC203365.3_FG004, GRMZM2G035248, GRMZM2G014979, GRMZM2G008029,
GRMZM2G145213, GRMZM2G329655, AC234528.1_FG004, GRMZM2G124805, GRMZM5G808447, GRMZM2G052474, GRMZM5G862936, GRMZM2G152143, GRMZM2G131969, GRMZM2G470499, GRMZM2G014009, GRMZM2G160541, AC230020.1_FG002, GRMZM2G099630, GRMZM2G450166, GRMZM2G168614, GRMZM2G034638, GRMZM5G839763, GRMZM2G046092, GRMZM2G134426, GRMZM5G882680, GRMZM2G005859, GRMZM2G701580, GRMZM2G165949, GRMZM2G400197,
GRMZM2G143854, GRMZM2G079050, GRMZM2G425079, GRMZM2G072048, GRMZM2G013588, AC208204.3_FG006, GRMZM2G700149, GRMZM2G392106, GRMZM2G058472, GRMZM2G535623, GRMZM2G123977, GRMZM2G157836, GRMZM2G447433, GRMZM2G085189, GRMZM2G171354, AC204605.3_FG008, GRMZM2G373849, GRMZM2G173472, GRMZM2G156983, GRMZM2G427067, GRMZM2G099367, GRMZM2G119521, GRMZM2G022224, GRMZM2G316223, GRMZM2G094595,
GRMZM2G474019, GRMZM2G465310, GRMZM2G175284, GRMZM2G467391, GRMZM2G347322, GRMZM2G096016, GRMZM2G070542, AC186408.5_FG005, GRMZM2G083875, GRMZM2G161959, GRMZM2G063498, GRMZM2G168249, GRMZM5G812926, GRMZM2G428673, GRMZM2G038252, GRMZM2G141760, GRMZM2G536238, GRMZM2G418985, GRMZM2G049288, AC192204.3_FG005, GRMZM2G108996, GRMZM2G477837, GRMZM5G868120, GRMZM2G569390, AC205012.3_FG002,
MIR166c, GRMZM2G347717, GRMZM2G148726, GRMZM2G434514, GRMZM2G150193, GRMZM2G378301, GRMZM2G319281, AC202129.3_FG001, GRMZM2G117030, GRMZM2G137755, GRMZM2G419166, GRMZM2G040424, GRMZM2G327855, AC207732.3_FG010, GRMZM2G003304, GRMZM2G147572, GRMZM5G860469, GRMZM2G079653, GRMZM2G069923, GRMZM5G892787, GRMZM2G301546, GRMZM5G813804, GRMZM2G077278, GRMZM2G090051, GRMZM2G166566,
GRMZM2G093197, GRMZM2G490971, GRMZM2G086587, GRMZM2G123654, AC185226.4_FG001, GRMZM2G107591, GRMZM5G839518, GRMZM2G060194, GRMZM5G871096, GRMZM2G126566, GRMZM2G055678, GRMZM2G704444, GRMZM2G074599, GRMZM2G178998, GRMZM2G134113, GRMZM2G018177, GRMZM2G037130, GRMZM2G140612, GRMZM2G127101, GRMZM2G107931, GRMZM2G017739, GRMZM2G132577, AC186647.3_FG001, GRMZM2G097662, AF546187.1_FG011,
GRMZM2G318527, GRMZM2G161233, GRMZM2G020805, GRMZM2G392177, GRMZM2G472266, GRMZM2G089676, GRMZM2G157218, GRMZM5G823826, AC233966.1_FG003, GRMZM2G170152, GRMZM2G559610, GRMZM2G127457, AC185642.4_FG001, GRMZM2G123940, GRMZM2G157729, GRMZM2G115705, GRMZM2G054969, GRMZM2G113603, GRMZM2G113655, GRMZM2G174554, GRMZM2G067989, GRMZM2G307152, GRMZM2G321427, GRMZM5G883149, GRMZM5G870067,
GRMZM2G140901, GRMZM2G104443, GRMZM2G090068, GRMZM2G703868, GRMZM2G167276, GRMZM2G311883, GRMZM2G438749, GRMZM2G032640, GRMZM2G452996, GRMZM2G142700, GRMZM2G070912, GRMZM2G414949, GRMZM2G067946, GRMZM2G045660, GRMZM2G014392, GRMZM2G028870, GRMZM2G426154, GRMZM2G021219, GRMZM2G163178, GRMZM2G103169, GRMZM2G077404, GRMZM2G009478, GRMZM2G100979, AC203294.3_FG001, GRMZM2G101872,
GRMZM2G443903, GRMZM2G097182, GRMZM2G406712, GRMZM2G031613, GRMZM2G113750, GRMZM2G062541, GRMZM2G086920, GRMZM2G327206, AC233901.1_FG005, GRMZM5G884349, GRMZM2G017868, GRMZM2G029930, GRMZM2G177561, GRMZM2G381691, GRMZM2G318992, GRMZM2G050959, GRMZM2G078667, AC197054.3_FG002, GRMZM2G060870, GRMZM2G023214, GRMZM2G118599, GRMZM2G313320, GRMZM2G168190, GRMZM2G014788, GRMZM2G079823,
GRMZM2G061257, GRMZM2G580389, GRMZM2G319955, GRMZM2G170499, GRMZM5G878139, GRMZM2G407347, GRMZM2G143883, GRMZM2G152417, GRMZM2G004087, GRMZM6G476483, GRMZM2G077486, GRMZM2G166994, GRMZM2G469873, GRMZM2G432579, GRMZM2G061499, GRMZM2G531804, GRMZM2G330772, GRMZM2G171096, GRMZM2G088482, GRMZM5G847387, GRMZM2G139396, GRMZM2G012977, GRMZM2G036534, GRMZM2G016939, GRMZM2G461808,
GRMZM2G060045, GRMZM2G107199, GRMZM2G027462, GRMZM2G325008, GRMZM2G123159, GRMZM2G110794, GRMZM6G990931, GRMZM2G385945, GRMZM2G178546, GRMZM2G176774, GRMZM2G001592, GRMZM2G061537, GRMZM2G336065, GRMZM2G504906, GRMZM2G089010, GRMZM2G132101, GRMZM2G174312, GRMZM2G007757, GRMZM2G357804, GRMZM2G038512, AC204530.4_FG002, GRMZM2G071654, GRMZM2G324462, GRMZM2G169695, GRMZM2G087675,
GRMZM2G087081, GRMZM2G174503, GRMZM2G376757, GRMZM2G121115, GRMZM2G432560, GRMZM2G370048, GRMZM5G890190, GRMZM2G120954, GRMZM2G179693, AC214451.3_FG005, GRMZM2G179429, GRMZM2G035826, GRMZM2G037413, GRMZM2G464491, GRMZM5G887890, GRMZM2G059207, GRMZM2G107854, GRMZM2G302927, GRMZM2G079904, GRMZM2G118072, GRMZM2G400223, GRMZM5G821637, GRMZM2G310261, GRMZM2G163129, GRMZM2G011479,
GRMZM2G038183, GRMZM2G028438, GRMZM2G065420, GRMZM5G812361, GRMZM2G050647, GRMZM2G392512, GRMZM5G826972, AC199517.4_FG001, GRMZM2G701367, GRMZM2G070961, GRMZM2G420743, AC184789.4_FG002, GRMZM2G135073, GRMZM2G144173, GRMZM5G849435, AC212754.3_FG004, GRMZM5G885287, GRMZM2G330453, GRMZM2G139828, GRMZM2G068193, GRMZM2G135703, GRMZM2G018686, GRMZM2G172065, GRMZM5G884242, GRMZM2G318299,
GRMZM2G453879, GRMZM2G006716, GRMZM2G137451, GRMZM6G187096, GRMZM2G330159, GRMZM2G426953, GRMZM2G085892, GRMZM2G008622, GRMZM2G078274, GRMZM2G000719, GRMZM2G701733, GRMZM2G088020, GRMZM2G009188, GRMZM2G137286, GRMZM2G372293, AC195545.3_FG003, GRMZM2G472428, GRMZM5G855894, GRMZM2G156568, GRMZM2G090693, GRMZM5G843972, GRMZM2G020594, GRMZM2G141411, GRMZM2G152290, GRMZM2G522066,
GRMZM2G126749, GRMZM2G119696, GRMZM2G055527, GRMZM5G801953, GRMZM2G476000, GRMZM2G126505, GRMZM2G152172, GRMZM2G146616, GRMZM2G424519, GRMZM2G021704, GRMZM2G302171, GRMZM2G416310, GRMZM2G703303, GRMZM2G127632, AC183914.3_FG004, GRMZM2G314297, GRMZM2G368238, GRMZM2G012102, GRMZM2G101181, GRMZM2G174147, GRMZM2G701469, GRMZM2G022768, GRMZM5G829831, GRMZM2G133646, GRMZM2G422061,
AC185660.3_FG003, GRMZM2G307241, GRMZM2G004006, AC205165.3_FG002, GRMZM2G132595, GRMZM5G846152, AC233938.1_FG003, AC210009.3_FG008, GRMZM2G160672, GRMZM2G470914, GRMZM2G074505, GRMZM2G073571, GRMZM2G003186, GRMZM2G392516, GRMZM2G035999, GRMZM2G078368, GRMZM2G165998, AC204710.4_FG003, GRMZM2G130486, GRMZM2G163471, GRMZM2G590792, AC202439.3_FG006, GRMZM2G137338, GRMZM2G049269, GRMZM2G465764,
GRMZM2G090029, GRMZM2G589078, GRMZM2G019742, GRMZM2G382171, GRMZM2G309517, GRMZM2G173198, GRMZM5G839384, GRMZM2G112782, GRMZM2G151955, GRMZM2G007028, GRMZM2G161263, GRMZM2G083732, GRMZM2G381395, GRMZM2G132882, GRMZM5G871131, GRMZM2G073433, GRMZM2G166979, GRMZM2G039583, GRMZM2G701559, GRMZM2G073805, GRMZM2G021865, GRMZM2G478892, GRMZM2G115721, GRMZM2G064584, AC198230.4_FG003,
GRMZM2G144398, GRMZM2G422537, GRMZM2G048763, GRMZM5G833747, GRMZM2G086242, GRMZM2G102583, GRMZM2G178886, GRMZM2G024395, GRMZM2G053711, GRMZM5G804783, GRMZM2G455238, GRMZM2G025518, AC165171.2_FG002, GRMZM2G152120, GRMZM2G303964, GRMZM2G118063, AC212576.4_FG001, AC185252.4_FG002, GRMZM2G036543, AC220924.2_FG004, GRMZM2G132028, GRMZM2G081888, GRMZM5G896305, GRMZM2G076544, GRMZM2G091118,
GRMZM2G342685, GRMZM2G026560, GRMZM2G111225, GRMZM2G044306, GRMZM2G068398, GRMZM2G095302, GRMZM2G137546, GRMZM2G102047, GRMZM2G130889, AC233751.1_FG002, AC195147.3_FG008, GRMZM2G432738, GRMZM2G428130, AC212449.4_FG006, GRMZM2G090274, GRMZM2G142093, GRMZM2G040397, GRMZM2G329867, GRMZM2G027219, GRMZM2G403977, GRMZM2G310283, GRMZM2G026639, GRMZM2G325131, GRMZM2G078954, GRMZM2G133430,
GRMZM2G058783, GRMZM2G042664, GRMZM2G004180, GRMZM2G114673, GRMZM2G059562, GRMZM2G704303, GRMZM2G072553, GRMZM2G315150, GRMZM2G037146, GRMZM2G168651, GRMZM2G092433, GRMZM2G121820, GRMZM2G703860, GRMZM2G382569, GRMZM2G408989, GRMZM2G172442, GRMZM2G455171, GRMZM2G162840, GRMZM2G463493, GRMZM2G025414, GRMZM2G145024, GRMZM2G149567, GRMZM2G114704, GRMZM2G129304, GRMZM2G137864,
GRMZM5G848435, AC233871.1_FG003, GRMZM2G122793, GRMZM2G033653, GRMZM2G453251, GRMZM2G350841, GRMZM5G805505, GRMZM2G456603, GRMZM5G888196, GRMZM2G083538, GRMZM2G530263, GRMZM2G132653, GRMZM2G047324, GRMZM2G150014, GRMZM5G878607, GRMZM5G803992, GRMZM2G129585, GRMZM2G171702, GRMZM2G140774, GRMZM2G464772, GRMZM2G441864, GRMZM2G701394, GRMZM2G702948, GRMZM2G362764, GRMZM2G055464,
GRMZM2G177061, GRMZM2G039454, MIR169i, AC183950.2_FG002, GRMZM2G126481, GRMZM2G160463, AC149829.2_FG003, GRMZM2G431989, AC221004.3_FG003, GRMZM2G158305, GRMZM2G333980, GRMZM6G935329, GRMZM2G119345, GRMZM2G173612, GRMZM2G092877, GRMZM2G349983, GRMZM2G319603, GRMZM2G127139, GRMZM2G488465, AC205471.4_FG003, IPT4, GRMZM2G453388, GRMZM2G093098, GRMZM2G038217, AC198398.3_FG003,
GRMZM2G044864, GRMZM2G060061, GRMZM2G082792, GRMZM2G139022, GRMZM2G040364, GRMZM2G099005, GRMZM2G472382, GRMZM2G470382, GRMZM2G364863, GRMZM2G045809, GRMZM2G117430, GRMZM2G050982, GRMZM2G382035, GRMZM2G011559, TAC1, GRMZM2G112925, GRMZM2G433847, GRMZM2G069092, GRMZM2G136014, GRMZM2G072865, GRMZM2G029055, GRMZM2G122251, GRMZM2G701612, GRMZM2G021846, GRMZM2G052890,
GRMZM2G125151, GRMZM2G700700, GRMZM2G050714, GRMZM2G461447, GRMZM2G105874, GRMZM2G170851, GRMZM2G046355, GRMZM2G357926, GRMZM2G423202, GRMZM2G116885, GRMZM2G334216, GRMZM5G835542, GRMZM2G038313, GRMZM5G865115, MIR167e, AC194824.2_FG005, GRMZM5G800734, GRMZM2G116557, GRMZM2G173579, GRMZM2G167031, GRMZM2G115481, GRMZM2G400092, GRMZM2G350800, Dwarf1, GRMZM2G368380,
GRMZM2G475296, GRMZM2G152189, GRMZM2G168898, AC187870.3_FG002, GRMZM2G065298, GRMZM2G059117, GRMZM5G830983, GRMZM2G120035, GRMZM5G829778, GRMZM2G095868, AC185522.2_FG002, GRMZM2G372058, GRMZM2G177940, GRMZM2G362021, GRMZM2G000777, GRMZM2G038898, GRMZM5G841053, GRMZM5G843174, GRMZM2G165176, GRMZM2G170351, GRMZM2G110500, GRMZM2G061695, GRMZM2G449709, GRMZM2G471304, GRMZM2G053071,
GRMZM2G073399, GRMZM2G136306, GRMZM2G700046, GRMZM2G001606, GRMZM2G146374, GRMZM2G137574, GRMZM2G138178, GRMZM2G111491, GRMZM2G070113, GRMZM2G560440, GRMZM5G848520, GRMZM5G800835, GRMZM2G175188, GRMZM2G150024, GRMZM2G060284, GRMZM2G473485, GRMZM5G894518, GRMZM2G133764, GRMZM2G042477, AC185500.3_FG001, GRMZM2G144483, GRMZM2G380738, GRMZM2G062186, GRMZM2G003648, GRMZM5G885289,
GRMZM2G339909, GRMZM2G154766, GRMZM2G350748, GRMZM5G815768, GRMZM2G101928, GRMZM5G890815, GRMZM2G114893, GRMZM5G886952, GRMZM2G169911, GRMZM2G175313, GRMZM2G110289, GRMZM2G702391, GRMZM2G463730, AC200099.4_FG006, AC186577.3_FG006, GRMZM2G132431, GRMZM2G052129, GRMZM5G815323, GRMZM2G147698, GRMZM2G010054, GRMZM2G119209, sbp18, AC231604.1_FG001, GRMZM2G700556, GRMZM2G136311,
GRMZM2G305080, GRMZM2G028812, GRMZM2G347339, AC211707.4_FG003, GRMZM2G117796, GRMZM5G836162, GRMZM2G147279, GRMZM2G335019, GRMZM2G130314, GRMZM2G048450, AC194163.3_FG002, AC190695.3_FG003, GRMZM2G136752, GRMZM2G703444, GRMZM2G098696, GRMZM2G156956, GRMZM2G702059, GRMZM2G077219, GRMZM2G477743, GRMZM2G309495, GRMZM2G055141, AC202534.2_FG007, GRMZM2G009703, GRMZM2G314771, GRMZM2G303463,
GRMZM2G396114, GRMZM2G452801, GRMZM2G127104, GRMZM2G394528, GRMZM2G162928, GRMZM2G043575, GRMZM2G702954, GRMZM5G872118, GRMZM2G049588, GRMZM2G405815, GRMZM2G005293, AC198871.3_FG002, AC185605.3_FG003, GRMZM2G008663, GRMZM5G807619, GRMZM2G072071, GRMZM2G399921, GRMZM2G348509, GRMZM2G009475, GRMZM2G067408, GRMZM2G096184, GRMZM2G429955, GRMZM2G320167, GRMZM2G319062, GRMZM2G041831,
GRMZM2G179827, GRMZM2G163476, GRMZM2G075488, GRMZM5G811697, GRMZM2G470305, AC209206.3_FG004, GRMZM5G862109, GRMZM2G448633, GRMZM2G122187, GRMZM2G104234, GRMZM2G022514, AC204573.3_FG015, GRMZM2G159357, GRMZM2G061751, GRMZM2G172487, GRMZM2G000116, GRMZM2G073180, GRMZM2G330475, GRMZM2G008032, GRMZM2G362926, GRMZM2G146422, GRMZM2G122073, GRMZM2G161418, GRMZM2G085303, GRMZM5G803381,
GRMZM2G413290, GRMZM2G040811, GRMZM2G552469, GRMZM2G305809, GRMZM2G152059, GRMZM2G094850, GRMZM2G056572, GRMZM2G138029, GRMZM2G077150, GRMZM2G092588, GRMZM2G127115, GRMZM2G060822, GRMZM2G039895, AC213621.5_FG002, GRMZM2G069365, GRMZM2G702699, GRMZM6G304724, AC206156.3_FG003, GRMZM2G523371, GRMZM2G144254, GRMZM2G091980, GRMZM2G399641, AC234203.1_FG004, GRMZM2G375807, GRMZM2G120724,
GRMZM2G310840, GRMZM2G072218, GRMZM2G325208, GRMZM2G009624, GRMZM2G009546, GRMZM2G089357, GRMZM2G079957, AC194022.3_FG014, GRMZM2G005080, GRMZM2G133621, GRMZM6G644461, GRMZM2G012399, AC148152.3_FG001, GRMZM2G320802, GRMZM5G811285, GRMZM2G141848, GRMZM2G035574, GRMZM2G082707, GRMZM2G019991, GRMZM5G836990, GRMZM2G009365, GRMZM2G349665, GRMZM2G066996, GRMZM2G102404, GRMZM2G087068,
GRMZM2G152140, GRMZM2G021223, GRMZM2G429110, GRMZM2G115047, GRMZM2G116750, GRMZM5G892645, GRMZM2G120182, GRMZM2G382717, GRMZM2G136372, AC187142.3_FG007, GRMZM2G013671, GRMZM5G824831, AC233865.1_FG004, GRMZM2G043193, GRMZM2G300348, GRMZM2G440785, GRMZM2G119169, GRMZM2G159715, GRMZM2G700957, GRMZM2G130348, GRMZM2G156824, GRMZM2G020191, GRMZM2G176995, GRMZM2G040278, GRMZM2G117369,
GRMZM2G075956, GRMZM2G175417, GRMZM2G410515, GRMZM2G053384, GRMZM2G496370, GRMZM2G031468, AC233885.1_FG001, GRMZM2G043279, GRMZM2G554483, GRMZM2G037505, GRMZM5G850094, GRMZM2G050628, GRMZM2G100719, GRMZM2G454822, GRMZM2G025429, GRMZM2G103287, GRMZM5G825192, GRMZM2G090500, GRMZM2G312165, GRMZM2G704021, GRMZM2G049906, AC209647.2_FG002, GRMZM5G822137, GRMZM2G092325, AC185587.3_FG003,
GRMZM2G131820, GRMZM2G138340, GRMZM2G056702, GRMZM5G877925, GRMZM2G331561, GRMZM2G153058, AC193591.3_FG001, GRMZM2G148790, GRMZM2G043348, GRMZM2G019993, GRMZM2G569356, GRMZM5G828028, GRMZM2G163095, GRMZM5G840909, GRMZM2G333033, GRMZM2G039383, GRMZM2G045596, GRMZM2G052239, GRMZM2G020438, GRMZM2G047038, GRMZM2G435445, AC195685.3_FG001, GRMZM2G396527, GRMZM2G108147, MIR396f,
GRMZM2G075496, GRMZM2G080129, GRMZM2G353788, GRMZM2G023232, GRMZM2G174738, GRMZM5G800973, GRMZM5G837869, GRMZM2G039828, GRMZM2G137435, GRMZM2G092888, GRMZM2G409224, GRMZM2G082670, GRMZM2G387935, GRMZM2G417229, GRMZM5G877077, GRMZM2G373396, GRMZM2G158045, GRMZM2G448607, AC204213.1_FG007, GRMZM2G113396, AC201969.4_FG005, GRMZM2G410479, GRMZM2G367285, GRMZM2G173943, GRMZM2G456647,
GRMZM2G129150, GRMZM2G333811, GRMZM2G174248, AC200207.2_FG001, GRMZM2G356404, GRMZM2G363535, GRMZM2G083344, GRMZM2G111774, GRMZM2G330650, GRMZM2G095452, GRMZM2G018251, GRMZM2G519736, GRMZM2G052507, GRMZM2G141636, GRMZM2G151755, GRMZM2G162230, GRMZM2G028325, GRMZM2G002396, GRMZM2G173317, GRMZM2G373589, GRMZM2G145059, GRMZM2G024260, GRMZM2G160614, AC213050.3_FG001, GRMZM2G046583,
GRMZM2G081826, GRMZM2G020305, GRMZM2G088235, GRMZM2G433025, AC186417.3_FG004, GRMZM2G082894, MIR168a, GRMZM2G536584, GRMZM2G019583, GRMZM2G054689, AO2, GRMZM2G024476, AC230020.1_FG006, GRMZM2G350205, GRMZM2G411771, GRMZM2G080409, GRMZM6G790713, GRMZM2G088231, GRMZM2G427418, GRMZM2G083515, GRMZM2G059302, GRMZM2G032742, GRMZM2G161544, GRMZM2G138881, GRMZM2G058612,
GRMZM2G145258, AC210280.4_FG002, GRMZM2G329740, GRMZM2G303728, GRMZM2G348434, GRMZM2G475148, AC208458.3_FG011, GRMZM5G859193, GRMZM2G096480, GRMZM5G860715, GRMZM2G018578, GRMZM2G170191, GRMZM2G005040, GRMZM2G143759, GRMZM2G075290, AC186583.3_FG004, GRMZM2G173137, GRMZM2G025024, GRMZM2G027594, GRMZM2G072274, GRMZM5G855289, GRMZM2G017584, GRMZM2G701459, GRMZM2G334722, GRMZM2G319150,
GRMZM2G470461, GRMZM2G112210, GRMZM2G145951, GRMZM2G449327, GRMZM2G002921, GRMZM2G172086, GRMZM2G332687, GRMZM2G165011, GRMZM2G701429, GRMZM2G479018, GRMZM2G054537, GRMZM2G099987, AC218998.2_FG001, GRMZM2G078723, GRMZM2G065953, GRMZM2G008556, GRMZM2G159828, GRMZM2G046755, GRMZM2G322661, GRMZM2G087445, GRMZM2G047815, GRMZM2G000973, GRMZM5G892080, GRMZM2G026558, GRMZM2G591605,
GRMZM2G036407, GRMZM2G136523, GRMZM2G034573, GRMZM2G351239, GRMZM2G130109, GRMZM2G078771, GRMZM2G441029, GRMZM2G390732, GRMZM6G995474, GRMZM2G132875, GRMZM2G171996, GRMZM2G163533, GRMZM2G304897, GRMZM2G416544, GRMZM2G038536, GRMZM2G338691, GRMZM2G042807, GRMZM2G549512, GRMZM2G392932, GRMZM2G040078, GRMZM2G005232, GRMZM2G096759, GRMZM2G131155, AC233979.1_FG007, GRMZM2G105617,
GRMZM2G174128, AC215607.3_FG004, GRMZM2G493395, GRMZM2G144088, AC195484.3_FG003, GRMZM2G317069, GRMZM2G381404, GRMZM5G886835, GRMZM2G018441, GRMZM2G529003, AC191782.3_FG001, GRMZM2G171464, GRMZM2G152457, AC209704.3_FG003, AC197047.3_FG001, GRMZM2G104286, GRMZM2G150594, GRMZM2G573324, GRMZM2G087585, GRMZM2G103812, GRMZM2G087267, GRMZM2G023794, GRMZM2G005301, GRMZM2G106331, GRMZM2G158298,
GRMZM2G092762, GRMZM2G059877, GRMZM2G057509, GRMZM2G075901, GRMZM2G432075, GRMZM2G384439, GRMZM2G144059, GRMZM2G073988, GRMZM2G363229, GRMZM2G313104, GRMZM2G461663, GRMZM2G151015, GRMZM2G083374, GRMZM2G164248, GRMZM2G071475, AC202069.3_FG002, GRMZM2G342647, GRMZM2G148270, GRMZM2G042250, GRMZM2G326945, GRMZM2G319786, GRMZM2G340353, GRMZM2G094273, GRMZM2G346095, GRMZM2G703092,
GRMZM2G116190, GRMZM2G170577, GRMZM2G158544, GRMZM2G131609, AC211192.3_FG003, GRMZM2G409093, AC203928.4_FG001, GRMZM2G165521, GRMZM2G416061, GRMZM2G153333, GRMZM2G178955, GRMZM2G348238, GRMZM2G064603, GRMZM2G013060, GRMZM2G370985, GRMZM2G031637, GRMZM2G083599, GRMZM2G139712, GRMZM5G866918, GRMZM2G089086, GRMZM5G861307, GRMZM2G398807, AC190638.3_FG001, GRMZM2G163726, GRMZM2G093092,
GRMZM2G165195, GRMZM5G845736, GRMZM2G006952, GRMZM2G349185, GRMZM2G395534, GRMZM2G099207, GRMZM2G073609, GRMZM2G094781, GRMZM2G125023, GRMZM2G011968, GRMZM6G660276, GRMZM2G061791, GRMZM5G838435, GRMZM2G378515, GRMZM2G487197, GRMZM2G082184, GRMZM2G114486, GRMZM2G154487, GRMZM2G702980, GRMZM2G088861, GRMZM2G097747, GRMZM2G382581, GRMZM2G702229, GRMZM2G151223, GRMZM5G893252,
GRMZM2G124540, GRMZM2G080034, AC199638.4_FG001, GRMZM2G032694, GRMZM2G440695, GRMZM2G084647, GRMZM2G008507, GRMZM2G133454, GRMZM5G814441, GRMZM5G859986, GRMZM2G002461, GRMZM5G873431, GRMZM2G508931, GRMZM2G116638, GRMZM2G003090, GRMZM2G128179, GRMZM2G012861, GRMZM2G059845, GRMZM2G503714, GRMZM2G455587, GRMZM2G114570, GRMZM2G311822, GRMZM2G164967, AC196025.3_FG010, GRMZM2G117858,
GRMZM2G054946, GRMZM2G412335, AC198352.4_FG005, GRMZM2G147026, GRMZM2G702697, GRMZM2G012391, GRMZM2G342401, GRMZM2G174202, GRMZM2G131443, GRMZM2G025200, GRMZM6G923769, GRMZM2G381739, GRMZM2G157164, GRMZM2G405844, GRMZM2G037314, GRMZM2G049281, GRMZM6G577189, GRMZM2G001131, GRMZM2G358633, GRMZM2G031062, GRMZM2G142315, GRMZM2G031222, AC210973.2_FG001, AC189753.3_FG002, AC190851.3_FG003,
AC209364.3_FG004, GRMZM5G827286, GRMZM2G082112, GRMZM2G154344, GRMZM2G482935, GRMZM2G063492, GRMZM2G567897, GRMZM2G133716, GRMZM2G512113, GRMZM2G357523, GRMZM2G102243, GRMZM2G364683, GRMZM2G314396, GRMZM2G097404, GRMZM2G029879, GRMZM2G103230, GRMZM2G172883, GRMZM2G122277, GRMZM2G046201, GRMZM2G421126, GRMZM5G831658, GRMZM2G700842, GRMZM2G394123, GRMZM2G322888, AC217286.3_FG004,
GRMZM2G333087, GRMZM2G400352, GRMZM2G036380, AC196009.2_FG008, GRMZM2G177458, GRMZM2G070429, GRMZM2G148087, GRMZM2G394203, GRMZM2G095593, GRMZM2G049547, GRMZM6G310687, GRMZM2G024374, GRMZM2G171410, AC199577.4_FG004, GRMZM2G125501, GRMZM2G380094, GRMZM2G457346, GRMZM2G041799, GRMZM2G004140, GRMZM2G136580, GRMZM2G127141, GRMZM2G068690, GRMZM2G111451, GRMZM2G163045, GRMZM2G055413,
AC205500.3_FG002, GRMZM2G052011, GRMZM5G809978, GRMZM2G127266, GRMZM2G096171, GRMZM2G083408, GRMZM2G481211, GRMZM2G123843, GRMZM2G047298, AC204048.3_FG002, GRMZM2G022934, GRMZM2G451806, GRMZM2G095185, GRMZM2G472674, GRMZM2G011355, GRMZM2G178199, GRMZM2G009400, GRMZM5G830671, GRMZM2G025037, GRMZM2G036634, GRMZM2G080107, GRMZM2G132759, GRMZM2G131595, GRMZM2G130131, AC191562.3_FG008,
GRMZM2G127695, GRMZM2G151237, GRMZM2G052650, GRMZM2G173124, GRMZM2G149836, GRMZM2G041732, GRMZM2G169259, GRMZM2G160606, GRMZM2G013546, GRMZM2G008578, GRMZM2G171365, GRMZM6G303298, GRMZM2G020151, GRMZM2G151934, GRMZM2G155729, GRMZM2G177412, GRMZM2G169580, GRMZM2G087105, GRMZM2G114906, GRMZM2G004380, GRMZM2G161376, GRMZM2G158848, GRMZM2G416667, GRMZM2G464680, GRMZM2G162065,
AF466202.2_FG012, GRMZM2G148126, GRMZM2G048475, GRMZM2G156068, GRMZM2G020544, GRMZM2G104501, GRMZM5G866465, GRMZM2G013016, AC214430.2_FG002, GRMZM2G428251, GRMZM2G316534, AC209698.3_FG004, GRMZM2G040736, GRMZM2G334857, GRMZM2G089106, GRMZM2G035520, GRMZM2G175134, GRMZM2G178847, GRMZM2G082390, MIR396d, GRMZM2G703055, GRMZM2G501086, GRMZM5G854880, GRMZM2G090100, AC195348.3_FG004,
GRMZM2G130912, GRMZM2G077500, GRMZM5G824062, GRMZM2G059671, AC206184.4_FG002, GRMZM2G008226, GRMZM2G046088, GRMZM2G064107, GRMZM2G154320, GRMZM2G375153, GRMZM5G819246, GRMZM2G062654, GRMZM2G082544, GRMZM2G017187, GRMZM2G107893, GRMZM2G050384, GRMZM2G383778, GRMZM2G086573, GRMZM2G086123, GRMZM2G067176, GRMZM5G813532, GRMZM2G006732, GRMZM2G402779, GRMZM2G015730, GRMZM2G080586

Regulon: GRMZM2G050939 targets
Family: C2H2
